A KEGG organism pathway
Organism: Pseudomonas thivervalensis (Prokaryotes > Bacteria > other Gammaproteobacteria > Pseudomonas)
Projected from a reference pathway through KEGG orthologs, so not all of it need apply to this organism.
Only part of this genome's gene assignments is listed here.

## Reactions
* dTDP-glucose => dTDP-4-oxo-6-deoxy-D-glucose. dTDP-glucose <=> dTDP-4-oxo-6-deoxy-D-glucose + H2O (R06513, EC 4.2.1.46). Catalysed by dTDP-glucose 4,6-dehydratase: rfbB (CE140_18145).
* D-Glucose 1-phosphate <=> D-Glucose 6-phosphate (R08639, EC 5.4.2.2). Catalysed by phosphomannomutase / phosphoglucomutase: CE140_27700.
* D-Glucose => D-Glucose 6-phosphate. ATP + D-Glucose <=> ADP + D-Glucose 6-phosphate (R00299, EC 2.7.1.2). Catalysed by glucokinase: CE140_13410.

The pathway described above: Streptomycin biosynthesis - Pseudomonas thivervalensis
KEGG pathway pthv00521
Class: Metabolism > Biosynthesis of other secondary metabolites

## Modules complete in this genome
* dTDP-L-Rha biosynthesis, Glc-1P => dTDP-L-Rha (M00793)
